Glycerol degradation via glycerol kinase pathway in Winkia neuii

Class: Polyol metabolism. Proteins placed by automatic annotation (unreviewed entries).

Sub-pathway: sn-glycerol 3-phosphate from glycerol
Step 1 of 1: glycerol kinase (EC 2.7.1.30). Genes: glpK (CYJ19_07910, A0A2I1ILX2)
  glycerol + ATP = sn-glycerol 3-phosphate + ADP + H(+) [RHEA:21644]
